Organism: Dyella psychrodurans. Proteins placed by automatic annotation (unreviewed entries).

Member: aconitate hydratase (EC 4.2.1.3); 2-methylcitrate dehydratase (EC 4.2.1.79). Genes: DWU99_19260 (A0A370WVW3)
  citrate = D-threo-isocitrate [RHEA:10336]
  (2S,3S)-2-methylcitrate = 2-methyl-cis-aconitate + H2O [RHEA:17725]
Member: aconitate hydratase (EC 4.2.1.3); 2-methylisocitrate dehydratase (EC 4.2.1.99). Genes: acnB (DWU99_01590, A0A370XCK3)
  citrate = D-threo-isocitrate [RHEA:10336]
  (2S,3R)-3-hydroxybutane-1,2,3-tricarboxylate = 2-methyl-cis-aconitate + H2O [RHEA:17941]
Member: methylisocitrate lyase (EC 4.1.3.30). Genes: prpB (DWU99_19300, A0A370WVY0)
  (2S,3R)-3-hydroxybutane-1,2,3-tricarboxylate = pyruvate + succinate [RHEA:16809]

Pathway: propanoate degradation (organic acid metabolism) in Dyella psychrodurans.
